Organism: Vanilla planifolia
Source: MapMan bin assignment (PLAZA 5.0)

Isoflavone synthase (2):
HPP92_027548, HPP92_003008

MapMan bin: Secondary metabolism > phenolics > flavonoid biosynthesis > isoflavonoids
Identifier: 9.2.2.9
Parent bin: Secondary metabolism > phenolics > flavonoid biosynthesis
Child terms with annotated genes: Secondary metabolism > phenolics > flavonoid biosynthesis > isoflavonoids > isoflavone synthase (2)
